A KEGG organism pathway
Organism: Ixodes scapularis (black-legged tick) (Eukaryotes > Animals > other Arthropods > Chelicerates)
The steps and any description are KEGG's general ones. This genome's genes are matched to them by orthology.

## Genes
Dsp1 (8026415): high mobility group protein B1 [K10802]
8026885: poly [ADP-ribose] polymerase 2 isoform X2 [K28005; EC 2.4.2.30]
PolD1 (8050987): DNA polymerase delta catalytic subunit isoform X1 [K02327; EC 2.7.7.7]
DNApol-epsilon255 (115318912): DNA polymerase epsilon catalytic subunit A [K02324; EC 2.7.7.7]
PCNA (8040545): proliferating cell nuclear antigen [K04802]
120846858: replication factor C subunit 4 [K10755]
RfC4 (8037184): replication factor C subunit 2 [K10755]
RfC38 (8028707): replication factor C subunit 3 [K10756]
RfC3 (8042067): replication factor C subunit 5 isoform X1 [K10756]
Fen1 (8034557): flap endonuclease 1 isoform X1 [K04799; EC 3.1.-.-]

The pathway described above: Base excision repair - Ixodes scapularis (black-legged tick)
KEGG pathway isc03410
Class: Genetic Information Processing > Replication and repair

Base excision repair (BER) is the predominant DNA damage repair pathway for the processing of small base lesions, derived from oxidation and alkylation damages. BER is normally defined as DNA repair initiated by lesion-specific DNA glycosylases and completed by either of the two sub-pathways: short-patch BER where only one nucleotide is replaced and long-patch BER where 2-13 nucleotides are replaced. Each sub-pathway of BER relies on the formation of protein complexes that assemble at the site of the DNA lesion and facilitate repair in a coordinated fashion. This process of complex formation appears to provide an increase in specificity and efficiency to the BER pathway, thereby facilitating the maintenance of genome integrity by preventing the accumulation of highly toxic repair intermediates.
